Oxidative phosphorylation - Helicobacter winghamensis
KEGG pathway hwi00190
Organism: Helicobacter winghamensis (Prokaryotes > Bacteria > Campylobacterota > Helicobacter)
Genes are placed on KEGG's reference pathway by orthology. The organism may not use every step.
Class: Metabolism > Energy metabolism

[Reactions]
Succinate + Quinone => Fumarate + Hydroquinone. Quinone + Succinate <=> Hydroquinone + Fumarate (R02164, EC 1.3.5.1). Catalysed by succinate dehydrogenase flavoprotein subunit: A0Z60_06890; succinate dehydrogenase iron-sulfur subunit: A0Z60_06885.
Ubiquinone + NADH + H+ => Ubiquinol + NAD+. Ubiquinone + NADH + H+ + 4 H+ <=> Ubiquinol + NAD+ + 4 H+ (R11945, EC 7.1.1.2). Catalysed by NADH-quinone oxidoreductase subunit A: A0Z60_04535; NADH-quinone oxidoreductase subunit B: A0Z60_04530; NADH-quinone oxidoreductase subunit C: A0Z60_04525; NADH-quinone oxidoreductase subunit D: nuoD (A0Z60_04520); NADH-quinone oxidoreductase subunit E: A0Z60_04515; NADH-quinone oxidoreductase subunit F: A0Z60_04510; NADH-quinone oxidoreductase subunit G: A0Z60_04505; NADH-quinone oxidoreductase subunit H: nuoH (A0Z60_04500); NADH-quinone oxidoreductase subunit I: nuoI (A0Z60_04495); NADH-quinone oxidoreductase subunit J: A0Z60_04490; NADH-quinone oxidoreductase subunit K: nuoK (A0Z60_04485); NADH-quinone oxidoreductase subunit L: nuoL (A0Z60_04480); NADH-quinone oxidoreductase subunit M: A0Z60_04475; NADH-quinone oxidoreductase subunit N: nuoN (A0Z60_04470).

[Other genes on the map]
ccoN (A0Z60_07405): cytochrome-c oxidase, cbb3-type subunit I [K00404; EC 7.1.1.9]
ccoO (A0Z60_07400): cytochrome c oxidase cbb3-type subunit II [K00405]
petA (A0Z60_05160): ubiquinol-cytochrome c reductase iron-sulfur subunit [K00411; EC 7.1.1.8]
A0Z60_05170: cytochrome c1 [K00413]
A0Z60_02585: cytochrome ubiquinol oxidase subunit I [K00425; EC 7.1.1.7]
cydB (A0Z60_02590): cytochrome d ubiquinol oxidase subunit II [K00426; EC 7.1.1.7]
A0Z60_01270: RNA degradosome polyphosphate kinase [K00937; EC 2.7.4.1]
ppa (A0Z60_06290): inorganic diphosphatase [K01507; EC 3.6.1.1]
A0Z60_08350: F0F1 ATP synthase subunit A [K02108]
A0Z60_00605: F0F1 ATP synthase subunit C [K02110]
atpA (A0Z60_03630): F0F1 ATP synthase subunit alpha [K02111; EC 7.1.2.2, 7.2.2.1]
atpD (A0Z60_03620): F0F1 ATP synthase subunit beta [K02112; EC 7.1.2.2, 7.2.2.1]
A0Z60_08065: NAD(P)/FAD-dependent oxidoreductase [K03885; EC 1.6.5.9]
ppk2 (A0Z60_01385): polyphosphate kinase 2 [K22468; EC 2.7.4.34]

[Modules complete in this genome]
Cytochrome c oxidase, cbb3-type (M00156)
NADH:quinone oxidoreductase, prokaryotes (M00144)
Cytochrome bc1 complex respiratory unit (M00151)
F-type ATPase, prokaryotes and chloroplasts (M00157)
